Organism: Bacteroides caecimuris. Proteins placed by automatic annotation (unreviewed entries).

Sub-pathway: 1,4-dihydroxy-2-naphthoate from chorismate
Step 2 of 7: 2-succinyl-5-enolpyruvyl-6-hydroxy-3-cyclohexene-1-carboxylic-acid synthase (EC 2.2.1.9). Genes: menD (A4V03_05595, A0A1C7GZC9)
  isochorismate + 2-oxoglutarate + H(+) = 5-enolpyruvoyl-6-hydroxy-2-succinyl-cyclohex-3-ene-1-carboxylate + CO2 [RHEA:25593]
Step 6 of 7: 1,4-dihydroxy-2-naphthoyl-CoA synthase (EC 4.1.3.36). Genes: menB (A4V03_05600, A0A1C7GZU1)
  2-succinylbenzoyl-CoA + H(+) = 1,4-dihydroxy-2-naphthoyl-CoA + H2O [RHEA:26562]

Pathway: 1,4-dihydroxy-2-naphthoate biosynthesis (quinol/quinone metabolism) in Bacteroides caecimuris.
